Organism: Populus trichocarpa
Source: MapMan bin assignment (PLAZA 5.0)

Genes assigned to this bin (2):
- LOC18100792 (uncharacterized LOC18100792)
- LOC18107564 (uncharacterized LOC18107564)

MapMan bin: Chromatin organisation > DNA methylation > ROS1-mediated DNA demethylation > ROS1-recruitment complex > transposon-derived factor HDP2
Identifier: 12.5.3.2.5
Parent bin: Chromatin organisation > DNA methylation > ROS1-mediated DNA demethylation > ROS1-recruitment complex
